Flagellar assembly - Sphingomonas paeninsulae
KEGG pathway spha02040
Organism: Sphingomonas paeninsulae (Prokaryotes > Bacteria > Alphaproteobacteria > Sphingomonas)
Projected from a reference pathway through KEGG orthologs, so not all of it need apply to this organism.
Class: Cellular Processes > Cell motility

Genes:
- fliE (D3Y57_04160): flagellar hook-basal body complex protein FliE [K02408]
- fliF (D3Y57_04165): flagellar M-ring protein FliF [K02409]
- D3Y57_04170: flagellar motor switch protein FliG [K02410]
- D3Y57_04175: hypothetical protein [K02411]
- D3Y57_04180: FliI/YscN family ATPase [K02412; EC 7.4.2.8]
- D3Y57_04195: hypothetical protein [K02415]
- fliN (D3Y57_04205): flagellar motor switch protein FliN [K02417]
- fliP (D3Y57_04215): flagellar biosynthetic protein FliP [K02419]
- D3Y57_04220: flagellar biosynthetic protein FliQ [K02420]
- D3Y57_04225: type III secretion protein [K02421]
- flhA (D3Y57_04145): flagellar biosynthesis protein FlhA [K02400]
- flhB (D3Y57_04230): flagellar type III secretion system protein FlhB [K02401]
- flgB (D3Y57_04100): flagellar basal body rod protein FlgB [K02387]
- flgC (D3Y57_04095): flagellar basal body rod protein FlgC [K02388]
- D3Y57_04090: flagellar hook capping protein [K02389]
- D3Y57_04085: flagellar hook-basal body complex protein [K02390]
- D3Y57_04080: flagellar basal body rod protein FlgF [K02391]
- flgG (D3Y57_04075): flagellar basal-body rod protein FlgG [K02392]
- D3Y57_04070: flagellar basal body L-ring protein FlgH [K02393]
- D3Y57_04065: flagellar basal body P-ring protein FlgI [K02394]
- D3Y57_04060: flagellar biosynthesis protein FlgI [K02395]
- flgK (D3Y57_04055): flagellar hook-associated protein FlgK [K02396]
- D3Y57_04050: flagellin-like protein [K02397]
- D3Y57_04155: flagellin FliC [K02406]
- motA (D3Y57_04045): flagellar motor stator protein MotA [K02556]
- D3Y57_04040: flagellar motor protein MotB [K02557]
- D3Y57_04110: hypothetical protein [K02398]
- rpoD (D3Y57_05805): RNA polymerase sigma factor RpoD [K03086]
- D3Y57_04035: sigma-54-dependent Fis family transcriptional regulator [K10941]
- rpoN (D3Y57_09700): RNA polymerase sigma-54 factor [K03092]
- D3Y57_04150: FliA/WhiG family RNA polymerase sigma factor [K02405]
